A KEGG organism pathway
Organism: Syntrophus aciditrophicus (Prokaryotes > Bacteria > Thermodesulfobacteriota > Syntrophus)
Derived from the reference map by orthology, which does not show that the pathway is active here.

## Reaction sequence 1
(1) Pimeloyl-[acyl-carrier protein] => 8-Amino-7-oxononanoate. Pimeloyl-[acyl-carrier protein] + L-Alanine <=> 8-Amino-7-oxononanoate + Acyl-carrier protein + CO2 (R10124, EC 2.3.1.47). Catalysed by 8-amino-7-oxononanoate synthase: SYN_02568.
(2) New starting compound: Pimeloyl-CoA => 8-Amino-7-oxononanoate. Pimeloyl-CoA + L-Alanine <=> 8-Amino-7-oxononanoate + CoA + CO2 (R03210, EC 2.3.1.47). Catalysed by 8-amino-7-oxononanoate synthase: SYN_02568.
(3) 8-Amino-7-oxononanoate => 7,8-Diaminononanoate. S-Adenosyl-L-methionine + 8-Amino-7-oxononanoate <=> S-Adenosyl-4-methylthio-2-oxobutanoate + 7,8-Diaminononanoate (R03231, EC 2.6.1.62). Catalysed by adenosylmethionine---8-amino-7-oxononanoate aminotransferase: SYN_02563.
(4) 7,8-Diaminononanoate => Dethiobiotin. ATP + 7,8-Diaminononanoate + CO2 <=> ADP + Orthophosphate + Dethiobiotin (R03182, EC 6.3.3.3). Catalysed by dethiobiotin synthetase: SYN_02569.
(5) Dethiobiotin => Biotin. Dethiobiotin + Sulfur donor + 2 S-Adenosyl-L-methionine + 2 e- + 2 H+ <=> Biotin + 2 L-Methionine + 2 5'-Deoxyadenosine (R01078, EC 2.8.1.6). Catalysed by biotin synthase: SYN_00212, SYN_02134.

## Reaction sequence 2 (genes listed for only part of it)
(1) Malonyl-[acyl-carrier protein] => Malonyl-[acp] methyl ester. Reaction R09543. No gene is listed for this step.
(2) Malonyl-[acp] methyl ester => 3-Ketoglutaryl-[acp] methyl ester. Malonyl-[acp] methyl ester + Malonyl-[acyl-carrier protein] <=> 3-Ketoglutaryl-[acp] methyl ester + CO2 + Acyl-carrier protein (R10115, EC 2.3.1.179). Catalysed by 3-oxoacyl-[acyl-carrier-protein] synthase II: SYN_02365, SYN_02566.
(3) 3-Ketoglutaryl-[acp] methyl ester => 3-Hydroxyglutaryl-[acp] methyl ester. 3-Ketoglutaryl-[acp] methyl ester + NADPH + H+ <=> 3-Hydroxyglutaryl-[acp] methyl ester + NADP+ (R10116, EC 1.1.1.100). Catalysed by 3-oxoacyl-[acyl-carrier protein] reductase: SYN_01680, SYN_01696, SYN_02127.
(4) 3-Hydroxyglutaryl-[acp] methyl ester => Enoylglutaryl-[acp] methyl ester. 3-Hydroxyglutaryl-[acp] methyl ester <=> Enoylglutaryl-[acp] methyl ester + H2O (R10117, EC 4.2.1.59). Catalysed by 3-hydroxyacyl-[acyl-carrier-protein] dehydratase: SYN_01695, SYN_03246.
(5) Enoylglutaryl-[acp] methyl ester => Glutaryl-[acp] methyl ester. Reaction R10118. No gene is listed for this step.
(6) Glutaryl-[acp] methyl ester => 3-Ketopimeloyl-[acp] methyl ester. Glutaryl-[acp] methyl ester + Malonyl-[acyl-carrier protein] <=> 3-Ketopimeloyl-[acp] methyl ester + CO2 + Acyl-carrier protein (R10119, EC 2.3.1.179). Catalysed by 3-oxoacyl-[acyl-carrier-protein] synthase II: SYN_02365, SYN_02566.
(7) 3-Ketopimeloyl-[acp] methyl ester => 3-Hydroxypimeloyl-[acp] methyl ester. 3-Ketopimeloyl-[acp] methyl ester + NADPH + H+ <=> 3-Hydroxypimeloyl-[acp] methyl ester + NADP+ (R10120, EC 1.1.1.100). Catalysed by 3-oxoacyl-[acyl-carrier protein] reductase: SYN_01680, SYN_01696, SYN_02127.
(8) 3-Hydroxypimeloyl-[acp] methyl ester => Enoylpimeloyl-[acp] methyl ester. 3-Hydroxypimeloyl-[acp] methyl ester <=> Enoylpimeloyl-[acp] methyl ester + H2O (R10121, EC 4.2.1.59). Catalysed by 3-hydroxyacyl-[acyl-carrier-protein] dehydratase: SYN_01695, SYN_03246.
(9) Enoylpimeloyl-[acp] methyl ester => Pimeloyl-[acyl-carrier protein] methyl ester. Reaction R10122. No gene is listed for this step.
(10) Pimeloyl-[acyl-carrier protein] methyl ester => Pimeloyl-[acyl-carrier protein]. Reaction R09725. No gene is listed for this step.

## Further reactions
8-Amino-7-(carboxyamino)nonanoate => Dethiobiotin. 8-Amino-7-(carboxyamino)nonanoate + ATP <=> Dethiobiotin + ADP + Orthophosphate (R12934, EC 6.3.3.3). Catalysed by dethiobiotin synthetase: SYN_02569.
Biotin => Biotinyl-5'-AMP. ATP + Biotin <=> Diphosphate + Biotinyl-5'-AMP (R01074, EC 6.3.4.15). Catalysed by BirA family transcriptional regulator, biotin operon repressor / biotin---[acetyl-CoA-carboxylase] ligase: SYN_00211, SYN_02884.
Biotinyl-5'-AMP => Holo-[carboxylase]. Biotinyl-5'-AMP + Apo-[carboxylase] <=> AMP + Holo-[carboxylase] (R05145, EC 6.3.4.15). Catalysed by BirA family transcriptional regulator, biotin operon repressor / biotin---[acetyl-CoA-carboxylase] ligase: SYN_00211, SYN_02884.

Name of this pathway: Biotin metabolism - Syntrophus aciditrophicus
KEGG pathway sat00780
Class: Metabolism > Metabolism of cofactors and vitamins

Biotin (vitamin H or vitamin B7) is the essential cofactor of biotin-dependent carboxylases, such as pyruvate carboxylase and acetyl-CoA carboxylase. Mammals cannot synthesize biotin, while in bacteria, fungi, and plants it is synthesized from pimelate thioester through different pathways. In E. coli and many organisms, pimelate thioester is derived from malonyl-ACP. The pathway starts with the methylation to malonyl-ACP methyl ester, followed by the fatty acid chain elongation cycle to form pimeloyl-ACP methyl ester, which is then demethylated to form pimeloyl-ACP. Pimeloyl-ACP is converted to biotin through the final four steps in the biotin bicyclic ring assembly, which are conserved among biotin-producing organisms. In B. subtilis, biotin is derived from pimeloyl-ACP formed by oxidative cleavage of long-chain acyl-ACPs. Some bacteria synthesize biotin from pimeloyl-CoA derived from pimelate. Biotin is covalently attached to biotin-dependent carboxylase by biotin protein ligase, also known as holocarboxylase synthase in mammals, to form an active holocarboxylase. After degradation of the biotinylated carboxylase into biocytin, it is further degraded by biotinidase to release free biotin, which is recycled in holocarboxylase synthesis. Biotin is catabolized by beta-oxidation of the valeric acid side chain or oxidation of sulfur in the heterocyclic ring.

## Modules complete in this genome
Biotin biosynthesis, pimeloyl-ACP/CoA => biotin (M00123)
